# Protein modification > phosphorylation > TKL protein kinase superfamily > MLK protein kinase families

Organism: Marchantia polymorpha
Source: MapMan bin assignment (PLAZA 5.0)

Protein modification > phosphorylation > TKL protein kinase superfamily > MLK protein kinase families > protein kinase (MLK-II) (1):
- Mapoly0051s0037

Identifier: 18.4.1.31
Parent bin: Protein modification > phosphorylation > TKL protein kinase superfamily
Child terms with annotated genes: Protein modification > phosphorylation > TKL protein kinase superfamily > MLK protein kinase families > protein kinase (MLK-II) (1)
